Organism: Maledivibacter halophilus. Proteins placed by automatic annotation (unreviewed entries).

Member: gamma-glutamyltransferase (EC 2.3.2.2); glutathione gamma-glutamate hydrolase (EC 3.4.19.13). Genes: SAMN02194393_03744 (A0A1T5M2A8)
  an N-terminal (5-L-glutamyl)-[peptide] + an alpha-amino acid = 5-L-glutamyl amino acid + an N-terminal L-alpha-aminoacyl-[peptide] [RHEA:23904]
  an S-substituted glutathione + H2O = an S-substituted L-cysteinylglycine + L-glutamate [RHEA:59468]
  glutathione + H2O = L-cysteinylglycine + L-glutamate [RHEA:28807]

Pathway: glutathione metabolism (sulfur metabolism) in Maledivibacter halophilus.
